A KEGG organism pathway
Organism: Seonamhaeicola sp. S2-3 (Prokaryotes > Bacteria > Bacteroidota > Seonamhaeicola)
Projected from a reference pathway through KEGG orthologs, so not all of it need apply to this organism.

Reaction sequence 1
1. Pyruvate => (S)-2-Acetolactate. (S)-2-Acetolactate + CO2 <=> 2 Pyruvate (R00226, EC 2.2.1.6). Catalysed by acetolactate synthase I/II/III large subunit: BWZ22_08945; acetolactate synthase I/III small subunit: BWZ22_08950.
2. (S)-2-Acetolactate <=> 3-Hydroxy-3-methyl-2-oxobutanoic acid (R05071, EC 1.1.1.86). Catalysed by ketol-acid reductoisomerase: BWZ22_08955.
3. 3-Hydroxy-3-methyl-2-oxobutanoic acid <=> (R)-2,3-Dihydroxy-3-methylbutanoate. (R)-2,3-Dihydroxy-3-methylbutanoate + NADP+ <=> 3-Hydroxy-3-methyl-2-oxobutanoic acid + NADPH + H+ (R04440, EC 1.1.1.86). Catalysed by ketol-acid reductoisomerase: BWZ22_08955.
* Alternative to steps 2-3: (S)-2-Acetolactate => (R)-2,3-Dihydroxy-3-methylbutanoate. (R)-2,3-Dihydroxy-3-methylbutanoate + NADP+ <=> (S)-2-Acetolactate + NADPH + H+ (R04439, EC 1.1.1.86). Catalysed by ketol-acid reductoisomerase: BWZ22_08955.
4. (R)-2,3-Dihydroxy-3-methylbutanoate => 3-Methyl-2-oxobutanoic acid. (R)-2,3-Dihydroxy-3-methylbutanoate <=> 3-Methyl-2-oxobutanoic acid + H2O (R04441, EC 4.2.1.9). Catalysed by dihydroxy-acid dehydratase: BWZ22_08940.
5. 3-Methyl-2-oxobutanoic acid => L-Valine. L-Valine + 2-Oxoglutarate <=> 3-Methyl-2-oxobutanoic acid + L-Glutamate (R01214, EC 2.6.1.42). Catalysed by branched-chain amino acid aminotransferase: BWZ22_02240, BWZ22_16275.
6. New starting compound: 2-Oxobutanoate => (S)-2-Aceto-2-hydroxybutanoate. Pyruvate + 2-Oxobutanoate <=> (S)-2-Aceto-2-hydroxybutanoate + CO2 (R08648, EC 2.2.1.6). Catalysed by acetolactate synthase I/II/III large subunit: BWZ22_08945; acetolactate synthase I/III small subunit: BWZ22_08950.
7. (S)-2-Aceto-2-hydroxybutanoate <=> (R)-3-Hydroxy-3-methyl-2-oxopentanoate (R05069, EC 1.1.1.86). Catalysed by ketol-acid reductoisomerase: BWZ22_08955.
8. (R)-3-Hydroxy-3-methyl-2-oxopentanoate <=> (R)-2,3-Dihydroxy-3-methylpentanoate. (R)-2,3-Dihydroxy-3-methylpentanoate + NADP+ <=> (R)-3-Hydroxy-3-methyl-2-oxopentanoate + NADPH + H+ (R05068, EC 1.1.1.86). Catalysed by ketol-acid reductoisomerase: BWZ22_08955.
9. (R)-2,3-Dihydroxy-3-methylpentanoate => (S)-3-Methyl-2-oxopentanoic acid. (R)-2,3-Dihydroxy-3-methylpentanoate <=> (S)-3-Methyl-2-oxopentanoic acid + H2O (R05070, EC 4.2.1.9). Catalysed by dihydroxy-acid dehydratase: BWZ22_08940.
10. (S)-3-Methyl-2-oxopentanoic acid => L-Isoleucine. L-Isoleucine + 2-Oxoglutarate <=> (S)-3-Methyl-2-oxopentanoic acid + L-Glutamate (R02199, EC 2.6.1.42). Catalysed by branched-chain amino acid aminotransferase: BWZ22_02240, BWZ22_16275.

Reaction sequence 2
1. Pyruvate => (R)-2-Methylmalate. Acetyl-CoA + Pyruvate + H2O <=> (R)-2-Methylmalate + CoA (R07399, EC 2.3.3.21). Catalysed by (R)-citramalate synthase: BWZ22_14475.
2. (R)-2-Methylmalate => 2-Methylmaleate. (R)-2-Methylmalate <=> 2-Methylmaleate + H2O (R03896, EC 4.2.1.35). Catalysed by 3-isopropylmalate/(R)-2-methylmalate dehydratase large subunit: BWZ22_14485; 3-isopropylmalate/(R)-2-methylmalate dehydratase small subunit: BWZ22_14480.
3. 2-Methylmaleate => D-erythro-3-Methylmalate. 2-Methylmaleate + H2O <=> D-erythro-3-Methylmalate (R03898, EC 4.2.1.35). Catalysed by 3-isopropylmalate/(R)-2-methylmalate dehydratase large subunit: BWZ22_14485; 3-isopropylmalate/(R)-2-methylmalate dehydratase small subunit: BWZ22_14480.
4. D-erythro-3-Methylmalate => 2-Oxobutanoate. 2-Oxobutanoate + CO2 + NADH + H+ <=> D-erythro-3-Methylmalate + NAD+ (R00994, EC 1.1.1.85). Catalysed by 3-isopropylmalate dehydrogenase: BWZ22_09370, BWZ22_14470.

Reaction sequence 3
1. 3-Methyl-2-oxobutanoic acid + Acetyl-CoA => alpha-Isopropylmalate. alpha-Isopropylmalate + CoA <=> Acetyl-CoA + 3-Methyl-2-oxobutanoic acid + H2O (R01213, EC 2.3.3.13). Catalysed by 2-isopropylmalate synthase: BWZ22_09375.
2. alpha-Isopropylmalate <=> (2R,3S)-3-Isopropylmalate. alpha-Isopropylmalate <=> 2-Isopropylmaleate + H2O (R03968, EC 4.2.1.33). Catalysed by 3-isopropylmalate/(R)-2-methylmalate dehydratase large subunit: BWZ22_14485; 3-isopropylmalate/(R)-2-methylmalate dehydratase small subunit: BWZ22_14480. Then: (2R,3S)-3-Isopropylmalate <=> 2-Isopropylmaleate + H2O (R04001, EC 4.2.1.33). Catalysed by 3-isopropylmalate/(R)-2-methylmalate dehydratase large subunit: BWZ22_14485; 3-isopropylmalate/(R)-2-methylmalate dehydratase small subunit: BWZ22_14480.
3. (2R,3S)-3-Isopropylmalate => 4-Methyl-2-oxopentanoate. (2R,3S)-3-Isopropylmalate + NAD+ <=> (2S)-2-Isopropyl-3-oxosuccinate + NADH + H+ (R04426, EC 1.1.1.85). Catalysed by 3-isopropylmalate dehydrogenase: BWZ22_09370, BWZ22_14470. Then: 4-Methyl-2-oxopentanoate + CO2 <=> (2S)-2-Isopropyl-3-oxosuccinate (R01652). Non-enzymatic.

Further reactions
* L-Threonine => 2-Oxobutanoate. L-Threonine <=> 2-Oxobutanoate + Ammonia (R00996, EC 4.3.1.19). Catalysed by threonine dehydratase: BWZ22_08960.
* L-Leucine <=> 4-Methyl-2-oxopentanoate. L-Leucine + 2-Oxoglutarate <=> 4-Methyl-2-oxopentanoate + L-Glutamate (R01090, EC 2.6.1.42). Catalysed by branched-chain amino acid aminotransferase: BWZ22_02240, BWZ22_16275.

This pathway is Valine, leucine and isoleucine biosynthesis - Seonamhaeicola sp. S2-3.
KEGG pathway seon00290
Class: Metabolism > Amino acid metabolism

Modules complete in this genome
* Valine/isoleucine biosynthesis, pyruvate => valine / 2-oxobutanoate => isoleucine (M00019)
* Isoleucine biosynthesis, pyruvate => 2-oxobutanoate (M00535)
* Isoleucine biosynthesis, threonine => 2-oxobutanoate => isoleucine (M00570)
* Leucine biosynthesis, 2-oxoisovalerate => 2-oxoisocaproate (M00432)
